A KEGG organism pathway
Organism: Pantherophis guttatus (corn snake) (Eukaryotes > Animals > Reptiles > Squamata)
Genes are placed on KEGG's reference pathway by orthology. The organism may not use every step.

Interactions and regulation (reference wiring, genes placed by orthology)
The complex of NOTCH3 + JAG1 induces expression of CCND1.
APELA activates APLNR/117672153 [APLNR].
APELA represses expression of TGFBR1 and SERPINE1.
APLNR/117672153 [APLNR] binds GNAI3 group (GNAI3, GNAI2, GNB1, GNB2, GNB3, GNB4, GNB5, GNG2, GNG3, GNG4, GNG5, GNG7, GNG8, GNG10, GNG12, GNG13, GNGT2, 117657564 [GNAI], 117655077 [GNG11]), GNB1 group (GNB1, GNB2, GNB3, GNB4, GNB5, GNG2, GNG3, GNG4, GNG5, GNG7, GNG8, GNG10, GNG12, GNG13, GNGT2, 117661417 [GNAQ], 117655077 [GNG11]) and GNA13 group (GNA13, GNB1, GNB2, GNB3, GNB4, GNB5, GNG2, GNG3, GNG4, GNG5, GNG7, GNG8, GNG10, GNG12, GNG13, GNGT2, 117655077 [GNG11]).
APLNR/117672153 [APLNR] indirectly induces expression of PIK3R4/132710204 [PIK3R4].
GNAI3 group activates PIK3CG/PIK3R6/PIK3R5 and PRKCE.
GNAI3 group inhibits ADCY1 group (ADCY1, ADCY2, ADCY3, ADCY4, ADCY5, ADCY6, ADCY7, ADCY8, ADCY9, ADCY10).
PRKCE activates HRAS group (HRAS, KRAS, NRAS, RRAS, RRAS2, MRAS, 117669116 [KRAS]), SLC9A1 and MYLK2 group (MYLK2, MYLK, MYLK3, MYLK4).
MYLK2 group activates MYL2/MYL3/MYL4 by phosphorylation.
HRAS group activates RAF1.
RAF1 activates MAP2K1/MAP2K2 by phosphorylation.
MAP2K1/MAP2K2 activates MAPK3/MAPK1 by phosphorylation.
MAPK3/MAPK1 activates RPS6KB2/RPS6KB1 by phosphorylation.
MAPK3/MAPK1 activates SLC9A1.
RPS6KB2/RPS6KB1 activates RPS6.
ADCY1 group activates 3',5'-Cyclic AMP.
3',5'-Cyclic AMP activates PRKACA/PRKACB.
PRKACA/PRKACB activates LIPE by phosphorylation.
PIK3CG/PIK3R6/PIK3R5 acts indirectly on AKT1/AKT3/C10H19orf47 (phosphorylation).
AKT1/AKT3/C10H19orf47 activates NOS1/NOS2/NOS3, MAPK3/MAPK1 and PDE3B by phosphorylation.
AKT1/AKT3/C10H19orf47 indirectly activates MTOR.
NOS1/NOS2/NOS3 activates Nitric oxide.
MTOR activates RPS6KB2/RPS6KB1 by phosphorylation.
MAPK3/MAPK1 activates RPS6KB2/RPS6KB1.
MAPK3/MAPK1 induces expression of EGR1/117679471 [EGR1] and JAG1.
JAG1 binds NOTCH3.
EGR1/117679471 [EGR1] induces expression of SPP1.
PDE3B inhibits 3',5'-Cyclic AMP.
GNB1 group activates PRKAA2 group (PRKAA2, PRKAA1, PRKAB1, PRKAB2, PRKAG2, PRKAG1, PRKAG3), HRAS group and PLCB2 group (PLCB2, PLCB3, PLCB1, PLCB4, 132709243 [PLCB]).
PLCB2 group activates D-myo-Inositol 1,4,5-trisphosphate and Diacylglycerol.
Diacylglycerol activates PRKCE.
D-myo-Inositol 1,4,5-trisphosphate activates ITPR1/ITPR2/ITPR3 and RYR2/RYR3.
RYR2/RYR3 activates Calcium cation.
Calcium cation activates CALM1 group (CALM1, CALM2, CALML6, CALML4, CALM3, 117670285 [CALM], 117672463 [CALM]).
CALM1 group activates MYLK2 group and NOS1/NOS2/NOS3.
PRKAA2 group induces expression of PLIN1.
PRKAA2 group indirectly induces expression of PPARGC1A and KLF2.
PRKAA2 group indirectly represses expression of SPHK1/SPHK2.
PPARGC1A induces expression of NRF1 and TFAM.
KLF2 induces expression of NOS1/NOS2/NOS3.
SPHK1/SPHK2 activates Sphingosine 1-phosphate.
PIK3R4/132710204 [PIK3R4] binds BECN1.
BECN1 activates MAP1LC3A group (MAP1LC3A, MAP1LC3B, MAP1LC3C, 117666612 [MAP1LC]).
GNA13 group indirectly activates CAMK4/117668620 [CAMK4].
CAMK4/117668620 [CAMK4] inhibits HDAC5/HDAC4 by phosphorylation.
HDAC5/HDAC4 represses expression of MEF2A group (MEF2A, MEF2B, MEF2C, MEF2D).
MEF2A group induces expression of KLF2.
TGFBR1 activates SMAD2/SMAD3.
SMAD2/SMAD3 binds SMAD4.
SERPINE1 inhibits PLAT.
PLAT inhibits Fibrin.
The complex of SMAD4 + SMAD2/SMAD3 induces expression of SPHK1/SPHK2, ACTA2 and CCN2.
The complex of SMAD4 + SMAD2/SMAD3 represses expression of CDH1.
AGTR1 activates SERPINE1.

Genes
MYLK2 (117657250): myosin light chain kinase 2, skeletal\/cardiac muscle [K00907; EC 2.7.11.18]
MYLK (117668851): myosin light chain kinase, smooth muscle isoform X1 [K00907; EC 2.7.11.18]
MYLK3 (117670916): myosin light chain kinase 3 isoform X1 [K00907; EC 2.7.11.18]
MYLK4 (117672422): myosin light chain kinase family member 4 isoform X1 [K00907; EC 2.7.11.18]
PLAT (117676047): tissue-type plasminogen activator [K01343; EC 3.4.21.68]
CALM1 (117665909): calmodulin-1 isoform X1 [K02183]
117670285: calmodulin-1 [K02183]
CALM2 (117671613): calmodulin-2 [K02183]
117672463: calmodulin-1-like [K02183]
CALML6 (117675835): calmodulin-like protein 6 [K02183]
CALML4 (117676189): calmodulin-like protein 4 [K02183]
CALM3 (117677786): calmodulin-3 [K02183]
HRAS (117665176): GTPase HRas [K02833]
RPS6 (117661533): small subunit ribosomal protein S6e [K02991]
SERPINE1 (117673437): plasminogen activator inhibitor 1 [K03982]
AGTR1 (117678309): type-1 angiotensin II receptor [K04166]
APLNR (117667140): apelin receptor [K04174]
117672153: apelin receptor [K04174]
PRKACA (117659081): cAMP-dependent protein kinase catalytic subunit alpha [K04345; EC 2.7.11.11]
PRKACB (117677128): cAMP-dependent protein kinase catalytic subunit beta isoform X1 [K04345; EC 2.7.11.11]
GNG12 (117674970): guanine nucleotide-binding protein G(I)\/G(S)\/G(O) subunit gamma-12 [K04347]
RAF1 (117677681): RAF proto-oncogene serine/threonine-protein kinase isoform X1 [K04366; EC 2.7.11.1]
MAP2K1 (117676177): dual specificity mitogen-activated protein kinase kinase 1 [K04368; EC 2.7.12.2]
MAP2K2 (117656242): dual specificity mitogen-activated protein kinase kinase 2 [K04369; EC 2.7.12.2]
MAPK3 (117666745): mitogen-activated protein kinase 3 [K04371; EC 2.7.11.24]
MAPK1 (117676368): mitogen-activated protein kinase 1 [K04371; EC 2.7.11.24]
MEF2C (117679376): myocyte-specific enhancer factor 2C isoform X1 [K04454]
AKT1 (117666051): RAC-alpha serine/threonine-protein kinase isoform X1 [K04456; EC 2.7.11.1]
AKT3 (117671942): RAC-gamma serine\/threonine-protein kinase isoform X1 [K04456; EC 2.7.11.1]
C10H19orf47 (117677832): RAC-beta serine\/threonine-protein kinase isoform X1 [K04456; EC 2.7.11.1]
SMAD2 (117655967): mothers against decapentaplegic homolog 2 [K04500]
SMAD4 (117654711): mothers against decapentaplegic homolog 4 [K04501]
CCND1 (117665432): G1/S-specific cyclin-D1 [K04503]
GNB1 (117675836): guanine nucleotide-binding protein G(I)\/G(S)\/G(T) subunit beta-1 [K04536]
GNB2 (117676813): guanine nucleotide-binding protein G(I)\/G(S)\/G(T) subunit beta-2 [K04537]
GNB4 (117678165): guanine nucleotide-binding protein subunit beta-4 [K04538]
GNB5 (117674585): LOW QUALITY PROTEIN: guanine nucleotide-binding protein subunit beta-5 [K04539]
GNG3 (117659984): guanine nucleotide-binding protein G(I)/G(S)/G(O) subunit gamma-3 [K04540]
GNG4 (117671971): guanine nucleotide-binding protein G(I)/G(S)/G(O) subunit gamma-4 [K04541]
GNG5 (117677133): guanine nucleotide-binding protein G(I)\/G(S)\/G(O) subunit gamma-5 [K04542]
GNG7 (117670582): guanine nucleotide-binding protein G(I)\/G(S)\/G(O) subunit gamma-7 [K04543]
GNG8 (117677792): guanine nucleotide-binding protein G(I)/G(S)/G(O) subunit gamma-8 [K04544]
GNG10 (117661583): guanine nucleotide-binding protein G(I)/G(S)/G(O) subunit gamma-10 [K04545]
117655077: guanine nucleotide-binding protein G(I)/G(S)/G(O) subunit gamma-11 [K04546]
GNG13 (117667373): guanine nucleotide-binding protein G(I)/G(S)/G(O) subunit gamma-13 [K04547]
GNGT2 (117664539): guanine nucleotide-binding protein G(I)/G(S)/G(O) subunit gamma-T2 [K04549]
117657564: guanine nucleotide-binding protein G(i) subunit alpha-1 [K04630]
GNAI3 (117664049): guanine nucleotide-binding protein G(i) subunit alpha-3 [K04630]
GNAI2 (117679120): guanine nucleotide-binding protein G(i) subunit alpha-2 [K04630]
117661417: guanine nucleotide-binding protein G(q) subunit alpha [K04634]
GNA13 (117662931): guanine nucleotide-binding protein subunit alpha-13 isoform X1 [K04639]
TGFBR1 (117664921): TGF-beta receptor type-1 [K04674; EC 2.7.11.30]
RPS6KB2 (117675339): ribosomal protein S6 kinase beta-2 isoform X1 [K04688; EC 2.7.11.1]
RPS6KB1 (117675678): ribosomal protein S6 kinase beta-1 isoform X1 [K04688; EC 2.7.11.1]
SPHK1 (117660473): sphingosine kinase 1 [K04718; EC 2.7.1.91]
SPHK2 (117666718): sphingosine kinase 2 [K04718; EC 2.7.1.91]
ITPR1 (117673926): inositol 1,4,5-trisphosphate receptor type 1 isoform X1 [K04958]
ITPR2 (117668319): inositol 1,4,5-trisphosphate receptor type 2 isoform X1 [K04959]
ITPR3 (117663981): inositol 1,4,5-trisphosphate receptor type 3 [K04960]
RYR2 (117671958): ryanodine receptor 2 isoform X2 [K04962]
RYR3 (117665704): ryanodine receptor 3 [K04963]
CDH1 (117671054): cadherin 1, type 1, E-cadherin [K05689]
SLC9A1 (117663527): sodium/hydrogen exchanger 1 [K05742]
SLC8A3 (117665593): solute carrier family 8 (sodium/calcium exchanger) [K05849]
SLC8A1 (117671564): solute carrier family 8 (sodium/calcium exchanger) [K05849]
117672324: solute carrier family 8 (sodium/calcium exchanger) [K05849]
SLC8A2 (117677709): solute carrier family 8 (sodium/calcium exchanger) [K05849]
132708913: solute carrier family 8 (sodium/calcium exchanger) [K05849]
PLCB2 (117665693): 1-phosphatidylinositol 4,5-bisphosphate phosphodiesterase beta-2 [K05858; EC 3.1.4.11]
PLCB3 (117672323): 1-phosphatidylinositol 4,5-bisphosphate phosphodiesterase beta-3 isoform X1 [K05858; EC 3.1.4.11]
PLCB1 (117674364): 1-phosphatidylinositol 4,5-bisphosphate phosphodiesterase beta-1 isoform X1 [K05858; EC 3.1.4.11]
PLCB4 (117674371): 1-phosphatidylinositol 4,5-bisphosphate phosphodiesterase beta-4 isoform X1 [K05858; EC 3.1.4.11]
132709243: 1-phosphatidylinositol 4,5-bisphosphate phosphodiesterase beta-3-like [K05858; EC 3.1.4.11]
117668620: calcium/calmodulin-dependent protein kinase type IV-like [K05869; EC 2.7.11.17]
CAMK4 (117674636): calcium/calmodulin-dependent protein kinase type IV isoform X1 [K05869; EC 2.7.11.17]
JAG1 (117674385): jagged-1 [K06052]
SPP1 (117678939): secreted phosphoprotein 1 [K06250]
CCN2 (117666271): CCN family member 2 [K06827]
LIPE (117677674): LOW QUALITY PROTEIN: hormone-sensitive lipase [K07188; EC 3.1.1.79]
PRKAA2 (117664283): 5'-AMP-activated protein kinase catalytic subunit alpha-2 isoform X1 [K07198; EC 2.7.11.31]
PRKAA1 (117679145): 5'-AMP-activated protein kinase catalytic subunit alpha-1 isoform X1 [K07198; EC 2.7.11.31]
PRKAB1 (117659630): 5'-AMP-activated protein kinase, regulatory beta subunit [K07199]
PRKAB2 (117661258): 5'-AMP-activated protein kinase, regulatory beta subunit [K07199]
PRKAG2 (117654828): 5'-AMP-activated protein kinase, regulatory gamma subunit [K07200]
PRKAG1 (117662751): 5'-AMP-activated protein kinase, regulatory gamma subunit [K07200]
PRKAG3 (117675271): 5'-AMP-activated protein kinase, regulatory gamma subunit [K07200]
PPARGC1A (117657654): peroxisome proliferator-activated receptor gamma coactivator 1-alpha isoform X1 [K07202]
MTOR (117673062): serine/threonine-protein kinase mTOR isoform X1 [K07203; EC 2.7.11.1]
GNB3 (117661818): guanine nucleotide-binding protein G(I)\/G(S)\/G(T) subunit beta-3 [K07825]
GNG2 (117675073): guanine nucleotide-binding protein G(I)\/G(S)\/G(O) subunit gamma-2 [K07826]
117669116: GTPase HRas isoform X1 [K07827]
KRAS (117679853): GTPase KRas isoform X1 [K07827]
NRAS (117663788): GTPase NRas isoform X1 [K07828]
RRAS (117664470): ras-related protein R-Ras [K07830]
RRAS2 (117665291): ras-related protein R-Ras2 [K07830]
MRAS (117668357): Ras-related protein M-Ras [K07831]
ADCY1 (117664957): adenylate cyclase type 1 isoform X1 [K08041; EC 4.6.1.1]
ADCY2 (117662380): adenylate cyclase type 2 isoform X1 [K08042; EC 4.6.1.1]
ADCY3 (117667701): adenylate cyclase type 3 isoform X1 [K08043; EC 4.6.1.1]
ADCY4 (117662171): adenylate cyclase type 4 isoform X1 [K08044; EC 4.6.1.1]
ADCY5 (117668834): adenylate cyclase type 5 [K08045; EC 4.6.1.1]
ADCY6 (117662735): adenylate cyclase type 6 [K08046; EC 4.6.1.1]
ADCY7 (117670935): adenylate cyclase type 7 isoform X1 [K08047; EC 4.6.1.1]
ADCY8 (117668453): adenylate cyclase type 8 isoform X1 [K08048; EC 4.6.1.1]
ADCY9 (117679454): adenylate cyclase type 9 [K08049; EC 4.6.1.1]
PIK3R4 (117656048): phosphoinositide 3-kinase regulatory subunit 4 isoform X1 [K08333; EC 2.7.11.1]
132710204: phosphoinositide 3-kinase regulatory subunit 4 isoform X1 [K08333; EC 2.7.11.1]
BECN1 (117664840): beclin-1 isoform X1 [K08334]
PLIN1 (117669874): perilipin-1 [K08768]
117679471: early growth response protein 1 [K09203]
EGR1 (132710897): early growth response protein 1-like [K09203]
MEF2A (117669917): myocyte-specific enhancer factor 2A isoform X1 [K09260]
MEF2B (117680051): myocyte-specific enhancer factor 2B [K09261]
MEF2D (117671204): myocyte-specific enhancer factor 2D isoform X1 [K09262]
MYL2 (117672242): myosin regulatory light chain 2, ventricular/cardiac muscle isoform [K10351]
MAP1LC3A (117663673): microtubule-associated proteins 1A/1B light chain 3A [K10435]
117666612: microtubule-associated proteins 1A/1B light chain 3C-like [K10435]
MAP1LC3B (117670897): microtubule-associated proteins 1A/1B light chain 3B [K10435]
MAP1LC3C (117671949): microtubule-associated proteins 1A/1B light chain 3C [K10435]
ADCY10 (117661240): adenylate cyclase type 10 [K11265; EC 4.6.1.1]
HDAC5 (117664483): histone deacetylase 5 isoform X1 [K11406; EC 3.5.1.98]
HDAC4 (117670778): histone deacetylase 4 isoform X3 [K11406; EC 3.5.1.98]
TFAM (117670652): transcription factor A, mitochondrial [K11830]
NRF1 (117659003): nuclear respiratory factor 1 [K11831]
ACTA2 (117673166): actin, aortic smooth muscle [K12313]
MYL3 (117660094): myosin light chain 1, cardiac muscle [K12749]
MYL4 (117664688): myosin light chain 4 isoform X1 [K12750]
NOS1 (117657845): nitric oxide synthase 1 [K13240; EC 1.14.13.39]
NOS2 (117667437): nitric oxide synthase, inducible isoform X1 [K13241; EC 1.14.13.39]
NOS3 (117669221): nitric oxide synthase 3 isoform X1 [K13242; EC 1.14.13.39]
PDE3B (117665287): cGMP-inhibited 3',5'-cyclic phosphodiesterase 3B [K13296; EC 3.1.4.17]
KLF2 (117677395): Krueppel-like factor 2 [K17845]
PRKCE (117671626): protein kinase C epsilon type isoform X1 [K18050; EC 2.7.11.13]
NOTCH3 (117659530): Notch 3 [K20995]
PIK3CG (117675200): phosphatidylinositol 4,5-bisphosphate 3-kinase catalytic subunit gamma isoform [K21289; EC 2.7.1.153]
PIK3R6 (117659948): phosphoinositide 3-kinase regulatory subunit 6 isoform X2 [K21290]
PIK3R5 (117659972): phosphoinositide 3-kinase regulatory subunit 5 isoform X1 [K21290]
SMAD3 (117676182): mothers against decapentaplegic homolog 3 [K23605]
APELA (117662134): apelin receptor early endogenous ligand [K25355]

The pathway described above: Apelin signaling pathway - Pantherophis guttatus (corn snake)
KEGG pathway pgut04371
Class: Environmental Information Processing > Signal transduction
